MapMan bin: Cell cycle organisation > mitosis and meiosis > sister chromatid separation > cohesin establishment > cohesin cofactor (WAPL)
Species: Lonicera japonica
Database: MapMan bin assignment (PLAZA 5.0)
Identifier: 13.3.4.3.1
Parent bin: Cell cycle organisation > mitosis and meiosis > sister chromatid separation > cohesin establishment

Genes assigned to this bin (1):
- Lj1C1208G1
